Organism: Effusibacillus dendaii. Proteins placed by automatic annotation (unreviewed entries).

Sub-pathway: GMP from XMP (L-Gln route)
Step 1 of 1: GMP synthase (glutamine-hydrolyzing) (EC 6.3.5.2). Genes: guaA (skT53_21500, A0A7I8DAN9)
  XMP + L-glutamine + ATP + H2O = GMP + L-glutamate + AMP + diphosphate + 2 H(+) [RHEA:11680]

Pathway: GMP biosynthesis (purine metabolism) in Effusibacillus dendaii.
